RNA processing > RNA 3'-end processing > snRNA maturation > DSP snRNA processing complex > component DSP2
Trifolium pratense, MapMan bin assignment (PLAZA 5.0)

Identifier: 16.3.2.1.2
Parent bin: RNA processing > RNA 3'-end processing > snRNA maturation > DSP snRNA processing complex

Genes assigned to this bin (1):
- TPR.G37056
